L-proline biosynthesis in Kribbella capetownensis

Class: Amino-acid biosynthesis. Proteins placed by automatic annotation (unreviewed entries).

Sub-pathway: L-glutamate 5-semialdehyde from L-glutamate
Step 1 of 2: glutamate 5-kinase (EC 2.7.2.11). Genes: proB (E0H75_11920, A0A4R0JTW8)
  L-glutamate + ATP = L-glutamyl 5-phosphate + ADP [RHEA:14877]
Step 2 of 2: glutamate-5-semialdehyde dehydrogenase (EC 1.2.1.41). Genes: proA (E0H75_11925, A0A4R0JX98)
  L-glutamate 5-semialdehyde + phosphate + NADP(+) = L-glutamyl 5-phosphate + NADPH + H(+) [RHEA:19541]

Sub-pathway: L-proline from L-glutamate 5-semialdehyde
Step 1 of 1: pyrroline-5-carboxylate reductase (EC 1.5.1.2). Genes: proC (E0H75_08440, A0A4R0KE07)
  L-proline + NAD(+) = (S)-1-pyrroline-5-carboxylate + NADH + 2 H(+) [RHEA:14105]
  L-proline + NADP(+) = (S)-1-pyrroline-5-carboxylate + NADPH + 2 H(+) [RHEA:14109]
Step 1 of 1: pyrroline-5-carboxylate reductase (EC 1.5.1.2). Genes: proC (E0H75_31375, A0A4R0JDT1), proC (E0H75_14205, A0A4R0JWX5)
  L-proline + NADP(+) = (S)-1-pyrroline-5-carboxylate + NADPH + 2 H(+) [RHEA:14109]
  L-proline + NAD(+) = (S)-1-pyrroline-5-carboxylate + NADH + 2 H(+) [RHEA:14105]
